CRISPR-Cas system in Plantactinospora BB1

Genome GCF_003030385.1 (Actinomycetota); 1 of 46 orthologous groups present.

- Csa3, CRISPR-associated protein Csa3, CARF domain (COG3415): C6W10_RS14910 (WP_234361756.1, 321 aa), C6W10_RS23290 (WP_107260502.1, 226 aa)
Not found in this genome: Cas3 (COG1203), Csm5 (COG1332), Cmr4 (COG1336), Csm3 (COG1337), Cas2 (COG1343), Cas10 (COG1353), Cmr1 (COG1367), Csm2 (COG1421), Cas4 (COG1468), Csx1 (COG1517), Cas1 (COG1518), Csm4 (COG1567), Cas6 (COG1583), Cmr6 (COG1604), Cas5 (COG1688), Cmr3 (COG1769), Cas7 (COG1857), Cas3 (COG2254), Cmr5 (COG3337), Cas9 (COG3513), Cas7 (COG3649), Csm6 (COG4006), Cas4 (COG4343), Cas6a (COG5551), Cas10d (COG5930), Cas12a (COG5931), Cas3f (COG5932), Cas5f (COG5933), Cas6e (COG5934), Cas6f (COG5935), Cas7f (COG5936), Cas8a4 (COG5937), Cas8b1 (COG5938), Cas8b2 (COG5939), Cas8b3 (COG5940), Cas8c (COG5941), Cas8e (COG5942), Cas8f (COG5943), Cas8g1 (COG5944), Csb1gr7 (COG5945), Csb5gr5 (COG5946), Csc1gr5 (COG5947), Csc2gr7 (COG5948), Cse2gr11 (COG5949), Csx10gr5 (COG5950)
